A KEGG organism pathway
Organism: Rhizobium favelukesii (Prokaryotes > Bacteria > Alphaproteobacteria > Rhizobium)
Derived from the reference map by orthology, which does not show that the pathway is active here.

Reaction sequence 1
Step 1: 5-(2-Hydroxyethyl)-4-methylthiazole => 4-Methyl-5-(2-phosphooxyethyl)thiazole. ATP + 5-(2-Hydroxyethyl)-4-methylthiazole <=> ADP + 4-Methyl-5-(2-phosphooxyethyl)thiazole (R04448, EC 2.7.1.50). Catalysed by hydroxyethylthiazole kinase: thiM (LPU83_pLPU83d1791).
Step 2: New starting compound: 4-Amino-5-hydroxymethyl-2-methylpyrimidine => 4-Amino-2-methyl-5-(phosphooxymethyl)pyrimidine. ATP + 4-Amino-5-hydroxymethyl-2-methylpyrimidine <=> ADP + 4-Amino-2-methyl-5-(phosphooxymethyl)pyrimidine (R03471, EC 2.7.1.49). Catalysed by hydroxymethylpyrimidine/phosphomethylpyrimidine kinase: thiD (LPU83_pLPU83d1793).
Step 3: 4-Amino-2-methyl-5-(phosphooxymethyl)pyrimidine => 4-Amino-5-hydroxymethyl-2-methylpyrimidine diphosphate. ATP + 4-Amino-2-methyl-5-(phosphooxymethyl)pyrimidine <=> ADP + 4-Amino-5-hydroxymethyl-2-methylpyrimidine diphosphate (R04509, EC 2.7.4.7). Catalysed by hydroxymethylpyrimidine/phosphomethylpyrimidine kinase: thiD.
Step 4: 4-Amino-5-hydroxymethyl-2-methylpyrimidine diphosphate + 4-Methyl-5-(2-phosphooxyethyl)thiazole => Thiamin monophosphate. 4-Amino-5-hydroxymethyl-2-methylpyrimidine diphosphate + 4-Methyl-5-(2-phosphooxyethyl)thiazole <=> Diphosphate + Thiamin monophosphate (R03223, EC 2.5.1.3). Catalysed by thiamine-phosphate pyrophosphorylase: thiE1 (LPU83_3495), thiE3 (LPU83_4036), LPU83_pLPU83d1792.

Reaction sequence 2 (genes listed for only part of it)
Step 1: Sulfur-carrier protein => Adenylyl-[sulfur-carrier protein]. Reaction R07459. No gene is listed for this step.
Step 2: Adenylyl-[sulfur-carrier protein] => Thiocarboxy-[sulfur-carrier protein]. Reaction R07461. No gene is listed for this step.
Step 3: New starting compound: Glycine => Iminoglycine. Glycine + Oxygen <=> Iminoglycine + Hydrogen peroxide (R07463, EC 1.4.3.19). Catalysed by glycine oxidase: goxB (LPU83_3048), LPU83_4033.
Step 4: 1-Deoxy-D-xylulose 5-phosphate + Iminoglycine + Thiocarboxy-[sulfur-carrier protein] => 2-[(2R,5Z)-2-Carboxy-4-methylthiazol-5(2H)-ylidene]ethyl phosphate. 1-Deoxy-D-xylulose 5-phosphate + Iminoglycine + Thiocarboxy-[sulfur-carrier protein] <=> 2-[(2R,5Z)-2-Carboxy-4-methylthiazol-5(2H)-ylidene]ethyl phosphate + Sulfur-carrier protein + 2 H2O (R10247, EC 2.8.1.10). Catalysed by thiazole synthase: thiG (LPU83_4035).
Step 5: 2-[(2R,5Z)-2-Carboxy-4-methylthiazol-5(2H)-ylidene]ethyl phosphate => 2-(2-Carboxy-4-methylthiazol-5-yl)ethyl phosphate. Reaction R09977. No gene is listed for this step.
Step 6: New starting compound: Aminoimidazole ribotide => 4-Amino-2-methyl-5-(phosphooxymethyl)pyrimidine. Aminoimidazole ribotide + S-Adenosyl-L-methionine <=> 4-Amino-2-methyl-5-(phosphooxymethyl)pyrimidine + 5'-Deoxyadenosine + L-Methionine + Formate + CO (R03472, EC 4.1.99.17). Catalysed by phosphomethylpyrimidine synthase: thiC (LPU83_4032).
Step 7: 4-Amino-2-methyl-5-(phosphooxymethyl)pyrimidine => 4-Amino-5-hydroxymethyl-2-methylpyrimidine diphosphate. Reaction R04509 (thiD), as in step 3 of reaction sequence 1.
Step 8: 4-Amino-5-hydroxymethyl-2-methylpyrimidine diphosphate + 2-(2-Carboxy-4-methylthiazol-5-yl)ethyl phosphate => Thiamin monophosphate. 4-Amino-5-hydroxymethyl-2-methylpyrimidine diphosphate + 2-(2-Carboxy-4-methylthiazol-5-yl)ethyl phosphate <=> Thiamin monophosphate + Diphosphate + CO2 (R10712, EC 2.5.1.3). Catalysed by thiamine-phosphate pyrophosphorylase: thiE1, thiE3, LPU83_pLPU83d1792.
Step 9: Thiamin monophosphate => Thiamin diphosphate. Reaction R00617. No gene is listed for this step.

Further reactions
- Thiamin monophosphate => Thiamine. Thiamin monophosphate + H2O <=> Thiamine + Orthophosphate (R02135, EC 3.1.3.100). Catalysed by ribosome biogenesis GTPase / thiamine phosphate phosphatase: rsgA (LPU83_pLPU83d0545).
- Thiamine => Thiamin diphosphate. ATP + Thiamine <=> AMP + Thiamin diphosphate (R00619, EC 2.7.6.2). Catalysed by thiamine pyrophosphokinase: LPU83_4070.
- Thiamin diphosphate => Thiamin monophosphate. Thiamin diphosphate + H2O <=> Thiamin monophosphate + Orthophosphate (R00615, EC 3.6.1.-). Catalysed by ribosome biogenesis GTPase / thiamine phosphate phosphatase: rsgA.
- Thiamin diphosphate => Thiamin triphosphate. Thiamin diphosphate + ADP <=> Thiamin triphosphate + AMP (R11319, EC 2.7.4.3). Catalysed by adenylate kinase: adk (LPU83_1599).
- D-Glyceraldehyde 3-phosphate + Pyruvate => 1-Deoxy-D-xylulose 5-phosphate. Pyruvate + D-Glyceraldehyde 3-phosphate <=> 1-Deoxy-D-xylulose 5-phosphate + CO2 (R05636, EC 2.2.1.7). Catalysed by 1-deoxy-D-xylulose-5-phosphate synthase: dxs1 (LPU83_1026).
- [Enzyme]-cysteine + L-Cysteine => [Enzyme]-S-sulfanylcysteine. [Enzyme]-cysteine + L-Cysteine <=> [Enzyme]-S-sulfanylcysteine + L-Alanine (R07460, EC 2.8.1.7). Catalysed by cysteine desulfurase: nifS (LPU83_2335).

The pathway described above: Thiamine metabolism - Rhizobium favelukesii
KEGG pathway rhl00730
Class: Metabolism > Metabolism of cofactors and vitamins

Modules complete in this genome
- Thiamine salvage pathway, HMP/HET => TMP (M00899)
